Organism: Alteripontixanthobacter maritimus. Proteins placed by automatic annotation (unreviewed entries).

Sub-pathway: L-cysteine from L-serine
Step 2 of 2: cysteine synthase (EC 2.5.1.47). Genes: HME9302_01110 (A0A369Q4T6)
  O-acetyl-L-serine + hydrogen sulfide = L-cysteine + acetate [RHEA:14829]

Pathway: L-cysteine biosynthesis (amino-acid biosynthesis) in Alteripontixanthobacter maritimus.
